Sulfur metabolism - Aurantiacibacter atlanticus
KEGG pathway ery00920
Organism: Aurantiacibacter atlanticus (Prokaryotes > Bacteria > Alphaproteobacteria > Aurantiacibacter)
The steps and any description are KEGG's general ones. This genome's genes are matched to them by orthology.
Class: Metabolism > Energy metabolism

[Cysteine biosynthesis, serine => cysteine (module M00021, complete in this genome)]
(1) L-Serine => O-Acetyl-L-serine. L-Serine + Acetyl-CoA <=> O-Acetyl-L-serine + CoA (R00586, EC 2.3.1.30). Catalysed by serine O-acetyltransferase: CP97_11390.
(2) O-Acetyl-L-serine + Hydrogen sulfide => L-Cysteine. O-Acetyl-L-serine + Hydrogen sulfide <=> L-Cysteine + Acetate (R00897, EC 2.5.1.47). Catalysed by cysteine synthase: CP97_09865, CP97_12160.

[Assimilatory sulfate reduction, sulfate => H2S (module M00176, partly present)]
(1) Sulfate <=> Adenylyl sulfate. ATP + Sulfate <=> Diphosphate + Adenylyl sulfate (R00529, EC 2.7.7.4). Catalysed by bifunctional enzyme CysN/CysC: CP97_03940; sulfate adenylyltransferase subunit 2: CP97_03945.
(2) Adenylyl sulfate => 3'-Phosphoadenylyl sulfate. ATP + Adenylyl sulfate <=> ADP + 3'-Phosphoadenylyl sulfate (R00509, EC 2.7.1.25). Catalysed by bifunctional enzyme CysN/CysC: CP97_03940.
(3) 3'-Phosphoadenylyl sulfate => Sulfite. Thioredoxin + 3'-Phosphoadenylyl sulfate <=> Thioredoxin disulfide + Sulfite + Adenosine 3',5'-bisphosphate (R02021, EC 1.8.4.8). Catalysed by phosphoadenosine phosphosulfate reductase: CP97_12010.
(4) Sulfite <=> Hydrogen sulfide. Hydrogen sulfide + 3 NADP+ + 3 H2O <=> Sulfite + 3 NADPH + 3 H+ (R00858, EC 1.8.1.2). Catalysed by sulfite reductase (NADPH) hemoprotein beta-component: CP97_12000.

[Dimethylsulfoniopropionate (DMSP) degradation, demethylation pathway, DMSP => methanethiol (module M00990, partly present)]
(1) S,S-Dimethyl-beta-propiothetin => 3-(Methylthio)propanoate. Reaction R10333. No gene is listed for this step.
(2) 3-(Methylthio)propanoate => 3-(Methylthio)propanoyl-CoA. ATP + 3-(Methylthio)propanoate + CoA <=> AMP + Diphosphate + 3-(Methylthio)propanoyl-CoA (R10820, EC 6.2.1.44). Catalysed by 3-(methylthio)propionyl---CoA ligase: CP97_03105.
(3) 3-(Methylthio)propanoyl-CoA => 3-(Methylthio)acryloyl-CoA. 3-(Methylthio)propanoyl-CoA + Acceptor <=> 3-(Methylthio)acryloyl-CoA + Reduced acceptor (R11130, EC 1.3.99.41). Catalysed by 3-(methylsulfanyl)propanoyl-CoA dehydrogenase: CP97_07600.
(4) 3-(Methylthio)acryloyl-CoA => Methanethiol + Acetaldehyde. 3-(Methylthio)acryloyl-CoA + 2 H2O <=> Acetaldehyde + Methanethiol + CoA + CO2 (R10936, EC 4.2.1.155). Catalysed by (methylthio)acryloyl-CoA hydratase: CP97_08825.

[Further reactions]
* 3'-Phosphoadenylyl sulfate => Adenylyl sulfate. 3'-Phosphoadenylyl sulfate + H2O <=> Adenylyl sulfate + Orthophosphate (R00508, EC 3.1.3.7). Catalysed by 3'(2'), 5'-bisphosphate nucleotidase: CP97_03935.
* O-Succinyl-L-homoserine + Hydrogen sulfide => Succinate + L-Homocysteine. O-Succinyl-L-homoserine + Hydrogen sulfide <=> L-Homocysteine + Succinate (R01288, EC 2.5.1.-). Catalysed by O-succinylhomoserine sulfhydrylase: CP97_07015.
* Hydrogen sulfide => Polysulfide. n Hydrogen sulfide + n Quinone <=> Polysulfide + n Hydroquinone (R10152, EC 1.8.5.4). Catalysed by sulfide:quinone oxidoreductase: CP97_13885.
* Thiosulfate => Sulfite. Thiosulfate + Cyanide ion <=> Sulfite + Thiocyanate (R01931, EC 2.8.1.1). Catalysed by thiosulfate/3-mercaptopyruvate sulfurtransferase: CP97_11975.
* L-Homoserine => O-Succinyl-L-homoserine. Succinyl-CoA + L-Homoserine <=> CoA + O-Succinyl-L-homoserine (R01777, EC 2.3.1.46). Catalysed by homoserine O-acetyltransferase/O-succinyltransferase: CP97_03590.

[Modules complete in this genome]
* Cysteine biosynthesis, serine => cysteine (M00021)
